CDP-diacylglycerol biosynthesis in Gordonia malaquae NBRC 108250

Class: Phospholipid metabolism. Proteins placed by automatic annotation (unreviewed entries).

Sub-pathway: CDP-diacylglycerol from sn-glycerol 3-phosphate
Step 3 of 3: phosphatidate cytidylyltransferase (EC 2.7.7.41). Genes: cdsA (GM1_012_01170, M3VF63)
  a 1,2-diacyl-sn-glycero-3-phosphate + CTP + H(+) = a CDP-1,2-diacyl-sn-glycerol + diphosphate [RHEA:16229]
